Target: Col4a1
Organism: Rattus norvegicus (translated from human by orthology)
Evidence: text mining, prediction, high-throughput screens or automatic expansion of pathway diagrams; not curated as such by hand
Identifier: F1MA59

Text-mined or predicted regulation:
- Tp53 (Cellular tumor antigen p53) induces transcription of Col4a1 [ExTRI, PAZAR, DoRothEA confidence D; PMID 22253229]
- Transcription factors without a cited paper, each regulates transcription of Col4a1: A0A8I5ZMQ8, A6IHU9, Esr1, Fos, Foxa1, Gata2, Hnf4a, Mitf [PAZAR, DoRothEA confidence D]; E2f4, Sp1 [RegNetwork, TRED, DoRothEA confidence D]; Ep300 [ENCODE-distal]